Dimethylallyl diphosphate biosynthesis in Vallitalea pronyensis

Class: Isoprenoid biosynthesis. Proteins placed by automatic annotation (unreviewed entries).

Sub-pathway: dimethylallyl diphosphate from (2E)-4-hydroxy-3-methylbutenyl diphosphate
Step 1 of 1: 4-hydroxy-3-methylbut-2-enyl diphosphate reductase (EC 1.17.7.4). Genes: ispH (HZI73_12735, A0A8J8SH61)
  dimethylallyl diphosphate + 2 oxidized [2Fe-2S]-[ferredoxin] + H2O = (2E)-4-hydroxy-3-methylbut-2-enyl diphosphate + 2 reduced [2Fe-2S]-[ferredoxin] + 2 H(+) [RHEA:24825]
  isopentenyl diphosphate + 2 oxidized [2Fe-2S]-[ferredoxin] + H2O = (2E)-4-hydroxy-3-methylbut-2-enyl diphosphate + 2 reduced [2Fe-2S]-[ferredoxin] + 2 H(+) [RHEA:24488]
